Organism: Fusarium oxysporum f. sp. raphani 54005. Proteins placed by automatic annotation (unreviewed entries).

Member: enoyl-CoA hydratase 2 (EC 4.2.1.119); (3R)-hydroxyacyl-CoA dehydrogenase (EC 1.1.1.n12). Genes: FOQG_04333 (X0DIE1)
  a (3R)-3-hydroxyacyl-CoA = a (2E)-enoyl-CoA + H2O [RHEA:26526]
  a (3R)-3-hydroxyacyl-CoA + NAD(+) = a 3-oxoacyl-CoA + NADH + H(+) [RHEA:32711]
Other members. Genes: FOQG_18195 (X0C2R6), FOQG_07002 (X0C9T6)

Pathway: fatty acid beta-oxidation (lipid metabolism) in Fusarium oxysporum f. sp. raphani 54005.
